L-cysteine biosynthesis in Gardnerella vaginalis

Class: Amino-acid biosynthesis. Proteins placed by automatic annotation (unreviewed entries).

Other members. Genes: AXE76_00630 (A0A3E1IP58)
